Organism: Neisseria cinerea ATCC 14685
Category: Metabolite Pathway / Metabolic
Propagated by homology from SMP0001911

Proteins:
Pimeloyl-[acyl-carrier protein] methyl ester esterase; 8-amino-7-oxononanoate synthase; Long-chain-fatty-acid--CoA ligase; Tryptophan synthase beta chain; Ubiquinone/menaquinone biosynthesis C-methyltransferase UbiE; Oxidoreductase

Genes in the diagram:
NEICINOT_03429, ilvB, bioH, NEICINOT_04023, NEICINOT_04995, NEICINOT_05123, trpB, NEICINOT_05089, ubiE, NEICINOT_04605, nuoD, NEICINOT_03485

Compounds and other labels in the diagram:
(1R,6R)-6-hydroxy-2-succinylcyclohexa-2,4-diene-1-carboxylate; 1,4-dihydroxy-2-naphthoate; 1,4-dihydroxy-2-naphthoyl-CoA; 2-Demethylmenaquinol 8; 2-Demethylmenaquinone 8; 2-succinyl-5-enolpyruvyl-6-hydroxy-3-cyclohexene-1-carboxylate; 2-succinylbenzoate; 2-Succinylbenzoyl-CoA; Adenosine monophosphate; Adenosine triphosphate; Carbon dioxide; Chorismate; Coenzyme A; Farnesylfarnesylgeranyl-PP; Hydrogen; Hydrogen Ion; isochorismate; Menaquinol 8; Octaprenyl diphosphate; Oxoglutaric acid; Protein; Pyrophosphate; Pyruvic acid; S-Adenosylhomocysteine; S-Adenosylmethionine; Water

Summary:
Menaquinol biosynthesis starts with chorismate being metabolized into isochorismate through a isochorismate synthase. Isochorismate then interacts with 2-oxoglutare and a hydrogen ion through a 2-succinyl-5-enolpyruvyl-6-hydroxy-3-cyclohexene-1-carboxylate synthase resulting in the release of a carbon dioxide and a 2-succinyl-5-enolpyruvyl-6-hydroxy-3-cyclohexene-1-carboxylate. The latter compound then interacts with (1R,6R)-2-succinyl-6-hydroxy-2,4-cyclohexadiene-1-carboxylate synthase resulting in the release of a pyruvate and a (1R,6R)-6-hydroxy-2-succinylcyclohexa-2,4-diene-1-carboxylate. This compound is the dehydrated through a o-succinylbenzoate synthase resulting in the release of a water molecule and a 2-succinylbenzoate. This compound then interacts with a coenzyme A and an ATP through a o-succinylbenzoate CoA ligase resulting in the release of a diphosphate, a AMP and a succinylbenzoyl-CoA. The latter compound interacts with a hydrogen ion through a 1,4-dihydroxy-2-naphthoyl-CoA synthase resulting in the release of a water molecule or a 1,4-dihydroxy-2-naphthoyl-CoA. This compound then interacts with water through a 1,4-dihydroxy-2-naphthoyl-CoA thioesterase resulting in the release of a coenzyme A, a hydrogen ion and a 1,4-dihydroxy-2-naphthoate. The 1,4-dihydroxy-2-naphthoate can interact with either farnesylfarnesylgeranyl-PP or octaprenyl diphosphate and a hydrogen ion through a 1,4-dihydroxy-2-naphthoate octaprenyltransferase resulting in a release of a carbon dioxide, a pyrophosphate and a demethylmenaquinol-8. This compound then interacts with SAM through a bifunctional 2-octaprenyl-6-methoxy-1,4-benzoquinone methylase and S-adenosylmethionine:2-DMK methyltransferase resulting in a hydrogen ion, a s-adenosyl-L-homocysteine and a menaquinol.

Pathway: Menaquinol Biosythesis (SMP0465303)